One subsystem of 1756987.3 (emmamglass/ProbioticsAndWomensHealth), a genome-scale metabolic model of Peptoniphilus vaginalis: 6 reactions and 8 genes.
The model file names no subsystems; reactions are grouped by the subsystem or pathway that their identifiers have in BiGG, VMH, KEGG or MetaCyc, so a group may be only a fragment of its pathway.
Identifiers like lagg:B0E33_10030 are KEGG genes, often of other species, which seem to stand in for this genome's matching genes.

1. Indole Acetamide Hydrolase, EC 3.5.1.4
   Indole-3-acetamide + H2O → Indoleacetate + NH3  (cytosol)
   Genes: lagg:B0E33_10030 or pgm:PGRAT_07945 or vei:Veis_0353 or paee:R70331_07235 or pjd:Pjdr2_0528

2. Indole-3-acetaldehyde:NAD+ oxidoreductase, EC 1.2.1.3
   Indoleacetaldehyde + H2O + NAD ⇌ NADH + 2 H+ + Indoleacetate  (cytosol)
   Genes: phar:NCTC13077_00186

3. 5-Hydroxyindoleacetaldehyde:NAD+ oxidoreductase, EC 1.2.1.3
   5-Hydroxyindoleacetaldehyde + H2O + NAD ⇌ 5-Hydroxyindoleacetate + NADH + 2 H+  (cytosol)
   Genes: phar:NCTC13077_00186

4. Hydorogen-peroxide:hydrogen-peroxide oxidoreductase, EC 1.11.1.21, 1.11.1.6
   2 3-Hydroxyanthranilate + 4 O2 → 2 O2- + Cinnavalininate + 2 H2O2 + 2 H+  (cytosol)
   Genes: rsa:RSal33209_0845

5. L-Tryptophan Indole-Lyase (Deaminating; Pyruvate-Forming), EC 4.1.99.1
   L-Tryptophan + H2O ⇌ indol + NH3 + Pyruvate  (cytosol)
   Genes: fnc:HMPREF0946_01787

6. 2-Oxoadipate Dehydrogenase Complex, EC 1.2.4.2, 1.8.1.4, 2.3.1.61
   NAD + CoA + 2-Oxoadipate ⇌ Glutaryl-CoA + NADH + CO2  (cytosol)

Genes: lagg:B0E33_10030, pgm:PGRAT_07945, vei:Veis_0353, paee:R70331_07235, pjd:Pjdr2_0528, phar:NCTC13077_00186, rsa:RSal33209_0845, fnc:HMPREF0946_01787

Subsystem: Tryptophan metabolism